Polypeptide chain elongation in Gluconacetobacter azotocaptans

Class: Protein biosynthesis. Proteins placed by automatic annotation (unreviewed entries).

Other members. Genes: efp (HLH34_15440, A0A7W4JUY8)
